# Monobactam biosynthesis - Afipia carboxidovorans OM4
KEGG pathway oco00261
Organism: Afipia carboxidovorans OM4 (Prokaryotes > Bacteria > Alphaproteobacteria > Afipia)
Projected from a reference pathway through KEGG orthologs, so not all of it need apply to this organism.
Class: Metabolism > Biosynthesis of other secondary metabolites

[Reactions]
* L-Aspartate => 4-Phospho-L-aspartate. ATP + L-Aspartate <=> ADP + 4-Phospho-L-aspartate (R00480, EC 2.7.2.4). Catalysed by aspartate kinase: OCA4_c04140.
* Sulfate => Adenylyl sulfate. ATP + Sulfate <=> Diphosphate + Adenylyl sulfate (R00529, EC 2.7.7.4). Catalysed by bifunctional enzyme CysN/CysC: cysN (OCA4_c07290); sulfate adenylyltransferase subunit 2: cysD (OCA4_c07300).
* Pyruvate + L-Aspartate 4-semialdehyde => (2S,4S)-4-Hydroxy-2,3,4,5-tetrahydrodipicolinate. L-Aspartate 4-semialdehyde + Pyruvate <=> (2S,4S)-4-Hydroxy-2,3,4,5-tetrahydrodipicolinate + H2O (R10147, EC 4.3.3.7). Catalysed by 4-hydroxy-tetrahydrodipicolinate synthase: dapA2 (OCA4_c21850), OCA4_c22880.
* (2S,4S)-4-Hydroxy-2,3,4,5-tetrahydrodipicolinate => 2,3,4,5-Tetrahydrodipicolinate. 2,3,4,5-Tetrahydrodipicolinate + NAD+ + H2O <=> (2S,4S)-4-Hydroxy-2,3,4,5-tetrahydrodipicolinate + NADH + H+ (R04198, EC 1.17.1.8). Catalysed by 4-hydroxy-tetrahydrodipicolinate reductase: dapB (OCA4_c01090).
* (2S,4S)-4-Hydroxy-2,3,4,5-tetrahydrodipicolinate => 2,3,4,5-Tetrahydrodipicolinate. 2,3,4,5-Tetrahydrodipicolinate + NADP+ + H2O <=> (2S,4S)-4-Hydroxy-2,3,4,5-tetrahydrodipicolinate + NADPH + H+ (R04199, EC 1.17.1.8). Catalysed by 4-hydroxy-tetrahydrodipicolinate reductase: dapB.

[Other genes on the map]
* asd (OCA4_c02400): aspartate-semialdehyde dehydrogenase Asd [K00133; EC 1.2.1.11]
